Organism: Ciceribacter ferrooxidans. Proteins placed by automatic annotation (unreviewed entries).

Other members. Genes: EUU22_08940 (A0A4Q2TFB3)

Pathway: nitrate reduction (assimilation) (nitrogen metabolism) in Ciceribacter ferrooxidans.
